# Atrazine degradation - Streptomyces californicus
KEGG pathway scal00791
Organism: Streptomyces californicus (Prokaryotes > Bacteria > Actinomycetota > Streptomyces)
Projected from a reference pathway through KEGG orthologs, so not all of it need apply to this organism.
Only part of this genome's gene assignments is listed here.
Class: Metabolism > Xenobiotics biodegradation and metabolism

Reactions
  Urea => CO2. Urea + H2O <=> CO2 + 2 Ammonia (R00131, EC 3.5.1.5). Catalysed by urease subunit alpha: I6J39_03235, I6J39_33725; urease subunit beta: I6J39_03240, ureB (I6J39_33720); urease subunit gamma: I6J39_03245, I6J39_33715.
  Urea => HCO3-. Urea + 2 H2O <=> HCO3- + 2 Ammonia (R13420, EC 3.5.1.5). Catalysed by urease subunit alpha: I6J39_03235, I6J39_33725; urease subunit beta: I6J39_03240, ureB; urease subunit gamma: I6J39_03245, I6J39_33715.
